L-lysine degradation via saccharopine pathway in Croceicoccus marinus

Class: Amino-acid degradation. Proteins placed by automatic annotation (unreviewed entries).

Sub-pathway: glutaryl-CoA from L-lysine
Step 6 of 6: dihydrolipoyllysine-residue succinyltransferase (EC 2.3.1.61). Genes: A9D14_04215 (A0A1Z1FA07)
  N(6)-[(R)-dihydrolipoyl]-L-lysyl-[protein] + succinyl-CoA = N(6)-[(R)-S(8)-succinyldihydrolipoyl]-L-lysyl-[protein] + CoA [RHEA:15213]
